Organism: Arabidopsis lyrata subsp. lyrata. Proteins placed by automatic annotation (unreviewed entries).

Other members. Genes: ARALYDRAFT_483703 (D7LD71)

Pathway: phospholipid metabolism (lipid metabolism) in Arabidopsis lyrata subsp. lyrata.
